Organism: Streptomyces chartreusis NRRL 3882. Proteins placed by automatic annotation (unreviewed entries).

Member: glycerol-3-phosphate dehydrogenase [NAD(P)(+)] (EC 1.1.1.94); glycerol-3-phosphate dehydrogenase (NAD(+)) (EC 1.1.1.8). Genes: gpsA (SCNRRL3882_2261, A0A2N9B636)
  sn-glycerol 3-phosphate + NAD(+) = dihydroxyacetone phosphate + NADH + H(+) [RHEA:11092]
  sn-glycerol 3-phosphate + NADP(+) = dihydroxyacetone phosphate + NADPH + H(+) [RHEA:11096]

Pathway: glycerophospholipid metabolism (membrane lipid metabolism) in Streptomyces chartreusis NRRL 3882.
